A KEGG organism pathway
Organism: Methylobacter sp. S3L5C (Prokaryotes > Bacteria > other Gammaproteobacteria > Methylobacter)
Derived from the reference map by orthology, which does not show that the pathway is active here.

Reactions:
- Acetoacetate <=> (R)-3-Hydroxybutanoate. (R)-3-Hydroxybutanoate + NAD+ <=> Acetoacetate + NADH + H+ (R01361, EC 1.1.1.30). Catalysed by 3-hydroxybutyrate dehydrogenase: KKZ03_15105.
- Succinate semialdehyde => Succinate. Succinate semialdehyde + NAD+ + H2O <=> Succinate + NADH + H+ (R00713, EC 1.2.1.16). Catalysed by succinate-semialdehyde dehydrogenase / glutarate-semialdehyde dehydrogenase: KKZ03_21035.
- Succinate semialdehyde => Succinate. Succinate semialdehyde + NADP+ + H2O <=> Succinate + NADPH + H+ (R00714, EC 1.2.1.16, 1.2.1.79). Catalysed by succinate-semialdehyde dehydrogenase / glutarate-semialdehyde dehydrogenase: KKZ03_21035.
- Propan-2-ol <=> Acetone. Propan-2-ol + NAD+ <=> Acetone + NADH + H+ (R10703, EC 1.1.1.-). Catalysed by alcohol dehydrogenase: KKZ03_21040.
- Succinate <=> Fumarate. Quinone + Succinate <=> Hydroquinone + Fumarate (R02164, EC 1.3.5.1). Catalysed by succinate dehydrogenase flavoprotein subunit: KKZ03_14490; succinate dehydrogenase iron-sulfur subunit: KKZ03_14495; succinate dehydrogenase cytochrome b subunit: sdhC (KKZ03_14480); succinate dehydrogenase membrane anchor subunit: sdhD (KKZ03_14485).
- Pyruvate => (S)-2-Acetolactate. (S)-2-Acetolactate + CO2 <=> 2 Pyruvate (R00226, EC 2.2.1.6). Catalysed by acetolactate synthase I/II/III large subunit: KKZ03_03260; acetolactate synthase I/III small subunit: ilvN (KKZ03_03265).
- Pyruvate => Acetyl-CoA. 2 Reduced ferredoxin + Acetyl-CoA + CO2 + 2 H+ <=> 2 Oxidized ferredoxin + Pyruvate + CoA (R01196, EC 1.2.7.1). Catalysed by pyruvate-ferredoxin/flavodoxin oxidoreductase: nifJ (KKZ03_21290).
- Glutaconyl-1-CoA => Crotonoyl-CoA. Glutaconyl-1-CoA <=> Crotonoyl-CoA + CO2 (R03028, EC 1.3.8.6, 7.2.4.5). Catalysed by carboxybiotin decarboxylase: KKZ03_09435.

Name of this pathway: Butanoate metabolism - Methylobacter sp. S3L5C
KEGG pathway mesl00650
Class: Metabolism > Carbohydrate metabolism
